MapMan bin: Protein biosynthesis > ribosome biogenesis > large ribosomal subunit (LSU) > LSU proteome > component RPL26
Species: Setaria italica
Database: MapMan bin assignment (PLAZA 5.0)
Identifier: 17.1.2.1.26
Parent bin: Protein biosynthesis > ribosome biogenesis > large ribosomal subunit (LSU) > LSU proteome

Genes assigned to this bin (1):
- Seita.5G096600
